Organism: Ascosphaera apis ARSEF 7405. Proteins placed by automatic annotation (unreviewed entries).

Sub-pathway: D-glyceraldehyde 3-phosphate and glycerone phosphate from D-glucose
Step 1 of 4: hexokinase (EC 2.7.1.1). Genes: AAP_00807 (A0A168CYM2)
  a D-hexose + ATP = a D-hexose 6-phosphate + ADP + H(+) [RHEA:22740]
  D-fructose + ATP = D-fructose 6-phosphate + ADP + H(+) [RHEA:16125]
Step 2 of 4: glucose-6-phosphate isomerase (EC 5.3.1.9). Genes: pgi (AAP_04432, A0A167WUG3)
  alpha-D-glucose 6-phosphate = beta-D-fructose 6-phosphate [RHEA:11816]
Step 3 of 4: 6-phosphofructokinase (EC 2.7.1.11). Genes: AAP_03403 (A0A162IBU0), AAP_06280 (A0A167UWN9), AAP_03782 (A0A167XZW8), AAP_03402 (A0A167YEC4)
  beta-D-fructose 6-phosphate + ATP = beta-D-fructose 1,6-bisphosphate + ADP + H(+) [RHEA:16109]
Step 4 of 4: fructose-bisphosphate aldolase (EC 4.1.2.13). Genes: AAP_05855 (A0A167V931), AAP_04667 (A0A167WI18)
  beta-D-fructose 1,6-bisphosphate = D-glyceraldehyde 3-phosphate + dihydroxyacetone phosphate [RHEA:14729]

Sub-pathway: D-glyceraldehyde 3-phosphate from glycerone phosphate
Step 1 of 1: triose-phosphate isomerase (EC 5.3.1.1). Genes: AAP_05778 (A0A167VA62), AAP_02572 (A0A167ZUG8)
  D-glyceraldehyde 3-phosphate = dihydroxyacetone phosphate [RHEA:18585]

Sub-pathway: pyruvate from D-glyceraldehyde 3-phosphate
Step 1 of 5: glyceraldehyde-3-phosphate dehydrogenase (phosphorylating) (EC 1.2.1.12); glyceraldehyde-3-phosphate dehydrogenase (NAD(P)(+)) (phosphorylating) (EC 1.2.1.59). Genes: AAP_05248 (A0A162IEM5)
  D-glyceraldehyde 3-phosphate + phosphate + NAD(+) = (2R)-3-phospho-glyceroyl phosphate + NADH + H(+) [RHEA:10300]
Step 3 of 5: phosphoglycerate mutase (2,3-diphosphoglycerate-dependent) (EC 5.4.2.11); phosphoglycerate mutase (2,3-diphosphoglycerate-independent) (EC 5.4.2.12). Genes: AAP_05635 (A0A162IDC6)
  (2R)-2-phosphoglycerate = (2R)-3-phosphoglycerate [RHEA:15901]
Step 4 of 5: phosphopyruvate hydratase (EC 4.2.1.11). Genes: AAP_01083 (A0A166PER8), AAP_02498 (A0A167ZSA9)
  (2R)-2-phosphoglycerate = phosphoenolpyruvate + H2O [RHEA:10164]
Step 5 of 5: pyruvate kinase (EC 2.7.1.40). Genes: AAP_01000 (A0A168C724)
  pyruvate + ATP = phosphoenolpyruvate + ADP + H(+) [RHEA:18157]

Not placed at a step:
Other members. Genes: AAP_01165 (A0A162IN28), AAP_04464 (A0A167WV38), AAP_04008 (A0A167XGC9), AAP_03280 (A0A167YNU0)

Pathway: glycolysis (carbohydrate degradation) in Ascosphaera apis ARSEF 7405.
